Cysteine biosynthesis in Glaciihabitans INWT7

Genome GCF_014217685.1 (Actinomycetota); 5 of 8 orthologous groups present.

- CysN, Sulfate adenylyltransferase large subunit (COG2895; EC 2.7.7.4): F1C58_RS14970 (WP_185201840.1, 414 aa)
  sulfate + ATP + H(+) = adenosine 5'-phosphosulfate + diphosphate
- CysC, Adenylylsulfate kinase (COG0529; EC 2.7.1.25): F1C58_RS17015 (WP_255461149.1, 401 aa)
  adenosine 5'-phosphosulfate + ATP = 3'-phosphoadenylyl sulfate + ADP + H(+)
- CysH, Phosphoadenylyl sulfate (PAPS) reductase (COG0175; EC 1.8.4.8): F1C58_RS14975 (WP_219732084.1, 308 aa)
  [thioredoxin]-disulfide + sulfite + adenosine 3',5'-bisphosphate + 2 H(+) = [thioredoxin]-dithiol + 3'-phosphoadenylyl sulfate
- CysE, Serine acetyltransferase (COG1045; EC 2.3.1.30): F1C58_RS11555 (WP_185201253.1, 217 aa)
  L-serine + acetyl-CoA = O-acetyl-L-serine + CoA
- CysK, Cysteine synthase (COG0031; EC 2.5.1.47): F1C58_RS01800 (WP_185202331.1, 454 aa), F1C58_RS11560 (WP_185201254.1, 312 aa)
  O-acetyl-L-serine + hydrogen sulfide = L-cysteine + acetate
Not found in this genome: MET3 (COG2046), CysJ (COG0369), CysI (COG0155)
